Biotin biosynthesis in Nocardia uniformis

Class: Cofactor biosynthesis. Proteins placed by automatic annotation (unreviewed entries).

Sub-pathway: 7,8-diaminononanoate from 8-amino-7-oxononanoate (SAM route)
Step 1 of 1: adenosylmethionine--8-amino-7-oxononanoate transaminase (EC 2.6.1.62). Genes: bioA (HLB23_19940, A0A849CFC9)
  (8S)-8-amino-7-oxononanoate + S-adenosyl-L-methionine = S-adenosyl-4-methylsulfanyl-2-oxobutanoate + (7R,8S)-7,8-diammoniononanoate [RHEA:16861]

Sub-pathway: biotin from 7,8-diaminononanoate
Step 1 of 2: dethiobiotin synthase (EC 6.3.3.3). Genes: bioD (HLB23_19925, A0A849C2Y3)
  (7R,8S)-7,8-diammoniononanoate + CO2 + ATP = (4R,5S)-dethiobiotin + ADP + phosphate + 3 H(+) [RHEA:15805]
Step 2 of 2: biotin synthase (EC 2.8.1.6). Genes: bioB (HLB23_19895, A0A849C012)
  (4R,5S)-dethiobiotin + (sulfur carrier)-SH + 2 reduced [2Fe-2S]-[ferredoxin] + 2 S-adenosyl-L-methionine = (sulfur carrier)-H + biotin + 2 5'-deoxyadenosine + 2 L-methionine + 2 oxidized [2Fe-2S]-[ferredoxin] [RHEA:22060]
